UDP-N-acetyl-alpha-D-glucosamine biosynthesis in Marinithermus hydrothermalis DSM 14884

Class: Nucleotide-sugar biosynthesis. Proteins placed by automatic annotation (unreviewed entries).

Sub-pathway: UDP-N-acetyl-alpha-D-glucosamine from N-acetyl-alpha-D-glucosamine 1-phosphate
Step 1 of 1: UDP-N-acetylglucosamine diphosphorylase (EC 2.7.7.23); glucosamine-1-phosphate N-acetyltransferase (EC 2.3.1.157). Genes: glmU (Marky_0116, F2NLP9)
  N-acetyl-alpha-D-glucosamine 1-phosphate + UTP + H(+) = UDP-N-acetyl-alpha-D-glucosamine + diphosphate [RHEA:13509]
  alpha-D-glucosamine 1-phosphate + acetyl-CoA = N-acetyl-alpha-D-glucosamine 1-phosphate + CoA + H(+) [RHEA:13725]
